One subsystem of AGORA2 Brevibacterium massiliense 5401308, a genome-scale metabolic model of Brevibacterium massiliense 5401308, version 2.01: 13 reactions and 8 genes.

reaction | equation | compartment | EC | gene rule | PMID
1-deoxy-D-xylulose 5-phosphate synthase | Glyceraldehyde 3-phosphate + proton + Pyruvate → Carbon dioxide + 1-deoxy-D-xylulose 5-phosphate | cytosol | 4.1.3.37 | 1176165.3.1222.peg | -
1-deoxy-D-xylulose reductoisomerase, reversible | 1-deoxy-D-xylulose 5-phosphate + proton + Nicotinamide adenine dinucleotide phosphate - reduced ⇌ 2-C-methyl-D-erythritol 4-phosphate + Nicotinamide adenine dinucleotide phosphate | cytosol | 1.1.1.267 | g.25151.CDS.120 | -
2-C-methyl-D-erythritol 4-phosphate cytidylyltransferase | 2-C-methyl-D-erythritol 4-phosphate + CTP + proton → 4-(cytidine 5-diphospho)-2-C-methyl-D-erythritol + Diphosphate | cytosol | 2.7.7.60 | g.25151.CDS.1778 | -
4-(cytidine 5-diphospho)-2-C-methyl-D-erythritol kinase | 4-(cytidine 5-diphospho)-2-C-methyl-D-erythritol + ATP → 2-phospho-4-(cytidine 5-diphospho)-2-C-methyl-D-erythritol + ADP + proton | cytosol | 2.7.1.148 | g.25151.CDS.2001 | -
2-C-methyl-D-erythritol 2,4-cyclodiphosphate synthase | 2-phospho-4-(cytidine 5-diphospho)-2-C-methyl-D-erythritol → 2-C-methyl-D-erythritol 2,4-cyclodiphosphate + CMP | cytosol | 4.6.1.12 | g.25151.CDS.1936 | -
2C-methyl-D-erythritol 2,4 cyclodiphosphate dehydratase | 2-C-methyl-D-erythritol 2,4-cyclodiphosphate + Nicotinamide adenine dinucleotide - reduced → 1-hydroxy-2-methyl-2-(E)-butenyl 4-diphosphate + Water + Nicotinamide adenine dinucleotide | cytosol | 1.17.7.1 | g.25151.CDS.172 | -
1-hydroxy-2-methyl-2-(E)-butenyl 4-diphosphate reductase (dmpp) | 1-hydroxy-2-methyl-2-(E)-butenyl 4-diphosphate + proton + Nicotinamide adenine dinucleotide - reduced → Dimethylallyl diphosphate + Water + Nicotinamide adenine dinucleotide | cytosol | 1.17.1.2 | g.25151.CDS.1244 | -
4-hydroxy-3-methylbut-2-enyl diphosphate reductase (NADP), reversible | 1-hydroxy-2-methyl-2-(E)-butenyl 4-diphosphate + proton + Nicotinamide adenine dinucleotide phosphate - reduced ⇌ Dimethylallyl diphosphate + Water + Nicotinamide adenine dinucleotide phosphate | cytosol | 1.17.1.2 | g.25151.CDS.1244 | -
1-hydroxy-2-methyl-2-(E)-butenyl 4-diphosphate reductase (ipdp) | 1-hydroxy-2-methyl-2-(E)-butenyl 4-diphosphate + proton + Nicotinamide adenine dinucleotide - reduced → Water + Isopentenyl diphosphate + Nicotinamide adenine dinucleotide | cytosol | 1.17.1.2 | g.25151.CDS.1244 | -
isopentenyl-diphosphateNAD(P)+ oxidoreductase | 1-hydroxy-2-methyl-2-(E)-butenyl 4-diphosphate + proton + Nicotinamide adenine dinucleotide phosphate - reduced → Water + Isopentenyl diphosphate + Nicotinamide adenine dinucleotide phosphate | cytosol | 1.17.1.2 | g.25151.CDS.1244 | -
geranylgeranyltransferase | 2 2-trans,6-trans,10-trans-geranylgeranyl diphosphate(3-) ⇌ Prephytoene diphosphate + Diphosphate | cytosol | 2.5.1.32 | g.25151.CDS.366 | -
geranylgeranyltransferase | Prephytoene diphosphate ⇌ Phytoene + Diphosphate | cytosol | 2.5.1.32 | g.25151.CDS.366 | -
geranylgeranyltransferase | Prephytoene diphosphate ⇌ 15-cis-Phytoene + Diphosphate | cytosol | 2.5.1.32 | g.25151.CDS.366 | -

Subsystem: Terpenoid backbone biosynthesis